Organism: Capsella rubella
Source: PlantRegMap
Method: promoter scan with the factor's binding motif, no further support

Genes with the motif in their promoter (478):
Carubv10000153m.g, Carubv10000178m.g, Carubv10000182m.g, Carubv10000206m.g, Carubv10000404m.g, Carubv10000476m.g, Carubv10000611m.g, Carubv10000683m.g, Carubv10000758m.g, Carubv10000953m.g, Carubv10000961m.g, Carubv10001065m.g, Carubv10001256m.g, Carubv10001303m.g, Carubv10001326m.g, Carubv10001344m.g, Carubv10001354m.g, Carubv10001509m.g, Carubv10001597m.g, Carubv10001618m.g, Carubv10001622m.g, Carubv10001766m.g, Carubv10001822m.g, Carubv10001852m.g, Carubv10002046m.g,
Carubv10002049m.g, Carubv10002111m.g, Carubv10002113m.g, Carubv10002282m.g, Carubv10002289m.g, Carubv10002347m.g, Carubv10002398m.g, Carubv10002451m.g, Carubv10002464m.g, Carubv10002475m.g, Carubv10002583m.g, Carubv10002716m.g, Carubv10002783m.g, Carubv10002814m.g, Carubv10003001m.g, Carubv10003074m.g, Carubv10003126m.g, Carubv10003152m.g, Carubv10003350m.g, Carubv10003399m.g, Carubv10003504m.g, Carubv10003524m.g, Carubv10003665m.g, Carubv10003709m.g, Carubv10003727m.g,
Carubv10003761m.g, Carubv10003785m.g, Carubv10003947m.g, Carubv10004029m.g, Carubv10004034m.g, Carubv10004236m.g, Carubv10004274m.g, Carubv10004354m.g, Carubv10004367m.g, Carubv10004392m.g, Carubv10004393m.g, Carubv10004472m.g, Carubv10004541m.g, Carubv10004550m.g, Carubv10004657m.g, Carubv10004662m.g, Carubv10004779m.g, Carubv10004780m.g, Carubv10004787m.g, Carubv10004805m.g, Carubv10004854m.g, Carubv10004879m.g, Carubv10004887m.g, Carubv10004943m.g, Carubv10004945m.g,
Carubv10005006m.g, Carubv10005039m.g, Carubv10005041m.g, Carubv10005103m.g, Carubv10005134m.g, Carubv10005147m.g, Carubv10005154m.g, Carubv10005172m.g, Carubv10005180m.g, Carubv10005203m.g, Carubv10005215m.g, Carubv10005228m.g, Carubv10005333m.g, Carubv10005356m.g, Carubv10005450m.g, Carubv10005572m.g, Carubv10005617m.g, Carubv10005651m.g, Carubv10005666m.g, Carubv10005713m.g, Carubv10005793m.g, Carubv10005796m.g, Carubv10005810m.g, Carubv10005829m.g, Carubv10006092m.g,
Carubv10006097m.g, Carubv10006113m.g, Carubv10006127m.g, Carubv10006167m.g, Carubv10006249m.g, Carubv10006265m.g, Carubv10006449m.g, Carubv10006488m.g, Carubv10006532m.g, Carubv10006575m.g, Carubv10006582m.g, Carubv10006838m.g, Carubv10006915m.g, Carubv10006964m.g, Carubv10007068m.g, Carubv10007531m.g, Carubv10007587m.g, Carubv10007791m.g, Carubv10007844m.g, Carubv10007946m.g, Carubv10008224m.g, Carubv10008258m.g, Carubv10008389m.g, Carubv10008610m.g, Carubv10008629m.g,
Carubv10008642m.g, Carubv10008700m.g, Carubv10008731m.g, Carubv10008830m.g, Carubv10008871m.g, Carubv10008896m.g, Carubv10008940m.g, Carubv10008955m.g, Carubv10008982m.g, Carubv10009011m.g, Carubv10009069m.g, Carubv10009110m.g, Carubv10009146m.g, Carubv10009294m.g, Carubv10009335m.g, Carubv10009395m.g, Carubv10009438m.g, Carubv10009554m.g, Carubv10009625m.g, Carubv10009666m.g, Carubv10009675m.g, Carubv10009738m.g, Carubv10009782m.g, Carubv10009959m.g, Carubv10009979m.g,
Carubv10009987m.g, Carubv10010011m.g, Carubv10010109m.g, Carubv10010113m.g, Carubv10010187m.g, Carubv10010253m.g, Carubv10010256m.g, Carubv10010286m.g, Carubv10010292m.g, Carubv10010349m.g, Carubv10010411m.g, Carubv10010473m.g, Carubv10010500m.g, Carubv10010581m.g, Carubv10010655m.g, Carubv10010709m.g, Carubv10010802m.g, Carubv10011005m.g, Carubv10011027m.g, Carubv10011203m.g, Carubv10011227m.g, Carubv10011261m.g, Carubv10011285m.g, Carubv10011567m.g, Carubv10011687m.g,
Carubv10011699m.g, Carubv10011756m.g, Carubv10011804m.g, Carubv10011902m.g, Carubv10011951m.g, Carubv10011988m.g, Carubv10012056m.g, Carubv10012076m.g, Carubv10012114m.g, Carubv10012160m.g, Carubv10012288m.g, Carubv10012465m.g, Carubv10012524m.g, Carubv10012562m.g, Carubv10012826m.g, Carubv10012840m.g, Carubv10012875m.g, Carubv10012922m.g, Carubv10012996m.g, Carubv10013029m.g, Carubv10013085m.g, Carubv10013124m.g, Carubv10013166m.g, Carubv10013192m.g, Carubv10013212m.g,
Carubv10013247m.g, Carubv10013319m.g, Carubv10013460m.g, Carubv10013468m.g, Carubv10013496m.g, Carubv10013518m.g, Carubv10013548m.g, Carubv10013554m.g, Carubv10013628m.g, Carubv10013679m.g, Carubv10013765m.g, Carubv10013776m.g, Carubv10013777m.g, Carubv10013782m.g, Carubv10013922m.g, Carubv10013933m.g, Carubv10013947m.g, Carubv10014053m.g, Carubv10014118m.g, Carubv10014157m.g, Carubv10014164m.g, Carubv10014177m.g, Carubv10014211m.g, Carubv10014458m.g, Carubv10014462m.g,
Carubv10014598m.g, Carubv10014660m.g, Carubv10014684m.g, Carubv10014687m.g, Carubv10014692m.g, Carubv10014706m.g, Carubv10014713m.g, Carubv10014729m.g, Carubv10014758m.g, Carubv10014790m.g, Carubv10014797m.g, Carubv10014824m.g, Carubv10014863m.g, Carubv10014957m.g, Carubv10015030m.g, Carubv10015071m.g, Carubv10015172m.g, Carubv10015210m.g, Carubv10015330m.g, Carubv10015451m.g, Carubv10015607m.g, Carubv10015612m.g, Carubv10015648m.g, Carubv10015875m.g, Carubv10016023m.g,
Carubv10016075m.g, Carubv10016246m.g, Carubv10016380m.g, Carubv10016421m.g, Carubv10016431m.g, Carubv10016478m.g, Carubv10016570m.g, Carubv10016653m.g, Carubv10016688m.g, Carubv10016759m.g, Carubv10016815m.g, Carubv10017010m.g, Carubv10017039m.g, Carubv10017086m.g, Carubv10017128m.g, Carubv10017148m.g, Carubv10017234m.g, Carubv10017275m.g, Carubv10017422m.g, Carubv10017443m.g, Carubv10017507m.g, Carubv10017512m.g, Carubv10017523m.g, Carubv10017603m.g, Carubv10017721m.g,
Carubv10017726m.g, Carubv10017737m.g, Carubv10017741m.g, Carubv10017774m.g, Carubv10017787m.g, Carubv10017808m.g, Carubv10017852m.g, Carubv10017865m.g, Carubv10018092m.g, Carubv10018179m.g, Carubv10018211m.g, Carubv10018284m.g, Carubv10018292m.g, Carubv10018296m.g, Carubv10018297m.g, Carubv10018342m.g, Carubv10018356m.g, Carubv10018396m.g, Carubv10018399m.g, Carubv10018652m.g, Carubv10018678m.g, Carubv10018813m.g, Carubv10018943m.g, Carubv10018959m.g, Carubv10018975m.g,
Carubv10019030m.g, Carubv10019044m.g, Carubv10019193m.g, Carubv10019271m.g, Carubv10019338m.g, Carubv10019368m.g, Carubv10019422m.g, Carubv10019462m.g, Carubv10019466m.g, Carubv10019499m.g, Carubv10019520m.g, Carubv10019559m.g, Carubv10019584m.g, Carubv10019696m.g, Carubv10019701m.g, Carubv10019739m.g, Carubv10019790m.g, Carubv10019803m.g, Carubv10019830m.g, Carubv10019870m.g, Carubv10019893m.g, Carubv10019907m.g, Carubv10019949m.g, Carubv10020172m.g, Carubv10020181m.g,
Carubv10020264m.g, Carubv10020310m.g, Carubv10020343m.g, Carubv10020494m.g, Carubv10020508m.g, Carubv10020525m.g, Carubv10020715m.g, Carubv10020743m.g, Carubv10020851m.g, Carubv10020889m.g, Carubv10020982m.g, Carubv10020993m.g, Carubv10021026m.g, Carubv10021099m.g, Carubv10021157m.g, Carubv10021174m.g, Carubv10021201m.g, Carubv10021266m.g, Carubv10021338m.g, Carubv10021403m.g, Carubv10021552m.g, Carubv10021574m.g, Carubv10021676m.g, Carubv10021684m.g, Carubv10021716m.g,
Carubv10021730m.g, Carubv10021782m.g, Carubv10021819m.g, Carubv10021989m.g, Carubv10022036m.g, Carubv10022096m.g, Carubv10022137m.g, Carubv10022153m.g, Carubv10022352m.g, Carubv10022360m.g, Carubv10022412m.g, Carubv10022521m.g, Carubv10022558m.g, Carubv10022581m.g, Carubv10022616m.g, Carubv10022635m.g, Carubv10022667m.g, Carubv10022826m.g, Carubv10022867m.g, Carubv10022964m.g, Carubv10023080m.g, Carubv10023088m.g, Carubv10023103m.g, Carubv10023117m.g, Carubv10023249m.g,
Carubv10023270m.g, Carubv10023301m.g, Carubv10023312m.g, Carubv10023356m.g, Carubv10023411m.g, Carubv10023500m.g, Carubv10023515m.g, Carubv10023601m.g, Carubv10023603m.g, Carubv10023631m.g, Carubv10023690m.g, Carubv10023774m.g, Carubv10023832m.g, Carubv10023856m.g, Carubv10023910m.g, Carubv10024133m.g, Carubv10024150m.g, Carubv10024165m.g, Carubv10024198m.g, Carubv10024216m.g, Carubv10024282m.g, Carubv10024283m.g, Carubv10024318m.g, Carubv10024325m.g, Carubv10024354m.g,
Carubv10024380m.g, Carubv10024387m.g, Carubv10024467m.g, Carubv10024559m.g, Carubv10024636m.g, Carubv10024694m.g, Carubv10024750m.g, Carubv10024821m.g, Carubv10024825m.g, Carubv10024857m.g, Carubv10024871m.g, Carubv10024942m.g, Carubv10025011m.g, Carubv10025176m.g, Carubv10025183m.g, Carubv10025208m.g, Carubv10025285m.g, Carubv10025321m.g, Carubv10025322m.g, Carubv10025334m.g, Carubv10025372m.g, Carubv10025457m.g, Carubv10025480m.g, Carubv10025698m.g, Carubv10025738m.g,
Carubv10025741m.g, Carubv10025744m.g, Carubv10025770m.g, Carubv10025774m.g, Carubv10025846m.g, Carubv10026032m.g, Carubv10026060m.g, Carubv10026227m.g, Carubv10026354m.g, Carubv10026397m.g, Carubv10026408m.g, Carubv10026480m.g, Carubv10026522m.g, Carubv10026532m.g, Carubv10026610m.g, Carubv10026622m.g, Carubv10026695m.g, Carubv10026720m.g, Carubv10026746m.g, Carubv10026752m.g, Carubv10026776m.g, Carubv10026802m.g, Carubv10026820m.g, Carubv10026929m.g, Carubv10026966m.g,
Carubv10027009m.g, Carubv10027011m.g, Carubv10027038m.g, Carubv10027053m.g, Carubv10027091m.g, Carubv10027203m.g, Carubv10027209m.g, Carubv10027250m.g, Carubv10027301m.g, Carubv10027397m.g, Carubv10027431m.g, Carubv10027491m.g, Carubv10027700m.g, Carubv10027891m.g, Carubv10027914m.g, Carubv10027925m.g, Carubv10027941m.g, Carubv10027954m.g, Carubv10028121m.g, Carubv10028129m.g, Carubv10028256m.g, Carubv10028299m.g, Carubv10028309m.g, Carubv10028393m.g, Carubv10028431m.g,
Carubv10028569m.g, Carubv10028594m.g, Carubv10028632m.g

Regulon: Carubv10001591m.g targets
